DNA replication - Fretibacter rubidus
KEGG pathway frb03030
Organism: Fretibacter rubidus (Prokaryotes > Bacteria > Alphaproteobacteria > Fretibacter)
Projected from a reference pathway through KEGG orthologs, so not all of it need apply to this organism.
Only part of this genome's gene assignments is listed here.
Class: Genetic Information Processing > Replication and repair

Genes
- ligA (AB6B37_09040): DNA ligase (NAD+) [K01972; EC 6.5.1.2]
- dnaG (AB6B37_08870): DNA primase [K02316; EC 2.7.7.101]
- polA (AB6B37_01205): DNA polymerase I [K02335; EC 2.7.7.7]
- dnaE (AB6B37_05975): DNA polymerase III subunit alpha [K02337; EC 2.7.7.7]
- dnaN (AB6B37_00010): DNA polymerase III subunit beta [K02338; EC 2.7.7.7]
- holA (AB6B37_14435): DNA polymerase III subunit delta [K02340; EC 2.7.7.7]
- dnaQ (AB6B37_14590): DNA polymerase III subunit epsilon [K02342; EC 2.7.7.7]
- ssb (AB6B37_09240): single-strand DNA-binding protein [K03111]
- rnhA (AB6B37_04425): ribonuclease HI [K03469; EC 3.1.26.4]
